Psychrobacter_glaciei_S33_bc28__testmultiplegenomes_RAST_fbamodel_SEED_model (TheMEMOLab/SalmonMicrobialGenomeAtlas_SMGA): Streptomycin biosynthesis
Organism: Psychrobacter glaciei
5 reactions and 3 genes.
The model file names no subsystems; reactions are grouped by the subsystem or pathway that their identifiers have in BiGG, VMH, KEGG or MetaCyc, so a group may be only a fragment of its pathway.

1. dTTP:alpha-D-glucose-1-phosphate thymidylyltransferase, EC 2.7.7.24
   Glucose-1-phosphate + TTP -> PPi + dTDPglucose  (cytosol_0)
   Genes: Psychrobacter_glaciei_S33_bc28__testmultiplegenomes.RAST.CDS.2563

2. dTDPglucose 4,6-hydro-lyase, EC 4.2.1.46
   dTDPglucose -> H2O + dTDP-4-oxo-6-deoxy-D-glucose  (cytosol_0)
   Genes: Psychrobacter_glaciei_S33_bc28__testmultiplegenomes.RAST.CDS.2562

3. dTDP-4-dehydro-6-deoxy-D-glucose 3,5-epimerase, EC 5.1.3.13
   dTDP-4-oxo-6-deoxy-D-glucose -> dTDP-4-oxo-L-rhamnose  (cytosol_0)
   Genes: unknown gene

4. dTDP-6-deoxy-L-mannose:NADP+ 4-oxidoreductase, EC 1.1.1.133
   dTDP-4-oxo-L-rhamnose + H+ + NADPH -> NADP + dTDP-rhamnose  (cytosol_0)
   Genes: unknown gene

5. 1D myo Inositol 3 phosphate phosphohydrolase, EC 3.1.3.25
   H2O + Inositol 3-phosphate -> Phosphate + L-Inositol  (cytosol_0)
   Genes: Psychrobacter_glaciei_S33_bc28__testmultiplegenomes.RAST.CDS.2063

Genes: Psychrobacter_glaciei_S33_bc28__testmultiplegenomes.RAST.CDS.2562, Psychrobacter_glaciei_S33_bc28__testmultiplegenomes.RAST.CDS.2563, Psychrobacter_glaciei_S33_bc28__testmultiplegenomes.RAST.CDS.2063